Organism: Barnesiella intestinihominis YIT 11860
Category: Metabolite Pathway / Metabolic
Propagated by homology from SMP0002051

Summary:
L-Carnitine can stimulate anaerobic growth of E.coli when exogenous electron acceptors (i.e. nitrate, etc.) are absent. During anaerobic growth, E.coli can reduce L-carnitine to γ-butyrobetaine by CoA-linked intermediates when carbon and nitrogen are present in the system. Therefore, L-carnitine may act as external electron acceptor for anaerobic growth as well as generation of an osmoprotectant for cell.

Genes in the diagram:
HMPREF9448_00962, HMPREF9448_02427, menB, HMPREF9448_01787, HMPREF9448_00018

Compounds and other labels in the diagram:
3-Dehydroxycarnitine; Adenosine monophosphate; Adenosine triphosphate; Coenzyme A; Crotonobetainyl-CoA; diphosphate; L-Carnitine; L-Carnitinyl-CoA; oxidized electron acceptor; reduced electron acceptor; Water; γ-Butyrobetainyl-CoA

Pathway: L-Carnitine Degradation I (SMP0470757)